# mTOR signaling pathway - Harmonia axyridis (harlequin ladybird)
KEGG pathway haxr04150
Organism: Harmonia axyridis (harlequin ladybird) (Eukaryotes > Animals > Insects > Coleoptera)
Projected from a reference pathway through KEGG orthologs, so not all of it need apply to this organism.
Only part of this genome's gene assignments is listed here.
Class: Environmental Information Processing > Signal transduction

The mammalian (mechanistic) target of rapamycin (mTOR) is a highly conserved serine/threonine protein kinase, which exists in two complexes termed mTOR complex 1 (mTORC1) and 2 (mTORC2). mTORC1 contains mTOR, Raptor, PRAS40, Deptor, mLST8, Tel2 and Tti1. mTORC1 is activated by the presence of growth factors, amino acids, energy status, stress and oxygen levels to regulate several biological processes, including lipid metabolism, autophagy, protein synthesis and ribosome biogenesis. On the other hand, mTORC2, which consists of mTOR, mSin1, Rictor, Protor, Deptor, mLST8, Tel2 and Tti1, responds to growth factors and controls cytoskeletal organization, metabolism and survival.

[Interactions and regulation (reference wiring, genes placed by orthology)]
* Nup44A/Wdr59/123670727 [SEC13] inhibits Iml1/Nprl2/Nprl3.
* Iml1/Nprl2/Nprl3 inhibits RagA-B.
* RagA-B binds RagC-D.
* mnd binds CD98hc.
* AMP activates AMPKalpha.
* AMPKalpha activates the complex of Tsc1/gig + TBC1d7 by phosphorylation.
* AMPKalpha inhibits Tor by phosphorylation.
* The complex of Tsc1/gig + TBC1d7 inhibits Rheb.
* Rheb activates Tor.
* Tor binds Lst8, raptor and Tti1.
* Tor activates Lpin and S6k by phosphorylation.
* Tor inhibits 123681740 [ULK2] by phosphorylation.
* S6k activates RpS6 by phosphorylation.
* The complex of 123680066 [STK11] + Stlk + Mo25 activates AMPKalpha by phosphorylation.
* 123675666 [SLC38A9] activates Lamtor1/Lamtor2.
* Lamtor1/Lamtor2 activates the complex of RagA-B + RagC-D.
* The complex of RagA-B + RagC-D activates Tor.
* Vha55 group (Vha55, Vha44, Vha26, VhaSFD, 123684144 [ATPeV1A], 123685029 [ATPeV1D], 123678964 [ATPeV1F], 123674576 [ATPeV1G]) activates Lamtor1/Lamtor2.
* 123678499 [FNIP2] binds BHD.
* The complex of BHD + 123678499 [FNIP2] activates the complex of RagA-B + RagC-D.
* Skp2 inhibits RagA-B by ubiquitination.
* wg group (wg, Wnt6, Wnt2, 123675353 [WNT4], 123688615 [WNT5], 123677374 [WNT9], 123677779 [WNT10], 123679217 [WNT11]) activates the complex of fz/123682481 [FZD4]/123673783 [FZD5_8] + arr.
* The complex of fz/123682481 [FZD4]/123673783 [FZD5_8] + arr activates dsh.
* dsh inhibits 123684001 [GSK3B].
* 123684001 [GSK3B] activates the complex of Tsc1/gig + TBC1d7 by phosphorylation.
* fz/123682481 [FZD4]/123673783 [FZD5_8] binds arr.
* 123680776 [IKBKB] inhibits the complex of Tsc1/gig + TBC1d7 by phosphorylation.
* Pten inhibits Phosphatidylinositol-3,4,5-trisphosphate by phosphorylation.
* Phosphatidylinositol-3,4,5-trisphosphate activates Pdk1.
* Pdk1 activates 123684131 [AKT] by phosphorylation.
* 123684131 [AKT] inhibits the complex of Tsc1/gig + TBC1d7 by phosphorylation.
* 123686818 [IGF1]/123684182 [INS]/123684530 [INS] activates 123684007 [IGF1R]/123686434 [INSR].
* 123684007 [IGF1R]/123686434 [INSR] activates drk and chico.
* drk activates Sos.
* Sos activates Ras85D.
* Ras85D activates 123674467 [BRAF].
* 123674467 [BRAF] activates Dsor1/123670905 [MAP2K1] by phosphorylation.
* Dsor1/123670905 [MAP2K1] activates rl by phosphorylation.
* rl activates S6kII by phosphorylation.
* rl inhibits the complex of Tsc1/gig + TBC1d7 by phosphorylation.
* S6kII inhibits the complex of Tsc1/gig + TBC1d7 by phosphorylation.
* chico activates Pi3K92E by phosphorylation.
* Pi3K92E activates Phosphatidylinositol-3,4,5-trisphosphate.
* Pi3K92E activates Tor by phosphorylation.
* Tor binds rictor.
* Tor activates Pkc53E by phosphorylation.
* rictor binds Sin1.
* S6k inhibits chico by phosphorylation.

[Genes]
* 123675353: wingless-type MMTV integration site family, member 4 [K00408]
* 123688615: wingless-type MMTV integration site family, member 5 [K00444]
* Wnt6 (123678348): wingless-type MMTV integration site family, member 6 [K00445]
* Wnt2 (123684900): wingless-type MMTV integration site family, member 7 [K00572]
* Pi3K92E (123680771): phosphatidylinositol-4,5-bisphosphate 3-kinase catalytic subunit alpha/beta/delta [K00922; EC 2.7.1.153]
* 123677374: wingless-type MMTV integration site family, member 9 [K01064]
* Pten (123683234): phosphatidylinositol-3,4,5-trisphosphate 3-phosphatase and dual-specificity protein phosphatase PTEN [K01110; EC 3.1.3.16, 3.1.3.48, 3.1.3.67]
* 123677779: wingless-type MMTV integration site family, member 10 [K01357]
* 123679217: wingless-type MMTV integration site family, member 11 [K01384]
* VhaSFD (123683243): V-type H+-transporting ATPase subunit H [K02144]
* 123684144: V-type H+-transporting ATPase subunit A [K02145; EC 7.1.2.2]
* Vha55 (123679872): V-type H+-transporting ATPase subunit B [K02147]
* Vha44 (123671456): V-type H+-transporting ATPase subunit C [K02148]
* 123685029: V-type H+-transporting ATPase subunit D [K02149]
* Vha26 (123674149): V-type H+-transporting ATPase subunit E [K02150]
* 123678964: V-type proton ATPase subunit F-like [K02151]
* 123674576: V-type proton ATPase subunit G-like isoform X1 [K02152]
* dsh (123675587): segment polarity protein dishevelled [K02353]
* 123682481: frizzled 4 [K02354]
* 123673783: frizzled 5/8 [K02375]
* fz (123678298): frizzled 1/7 [K02432]
* Pkc53E (123674280): protein kinase C, brain isozyme [K02677; EC 2.7.11.13]
* RpS6 (123673120): small subunit ribosomal protein S6e [K02991]
* arr (123683937): low density lipoprotein receptor-related protein 5/6 [K03068]
* 123684001: glycogen synthase kinase-3 beta-like isoform X1 [K03083; EC 2.7.11.26]
* Sos (123675741): son of sevenless [K03099]
* wg (123677373): wingless-type MMTV integration site family, member 1 [K03209]
* Skp2 (123680595): F-box and leucine-rich repeat protein 1 (S-phase kinase-associated protein 2) [K03875]
* drk (123682690): growth factor receptor-bound protein 2 [K04364]
* 123674467: raf homolog serine\/threonine-protein kinase Raf [K04365; EC 2.7.11.1]
* 123670905: dual specificity mitogen-activated protein kinase kinase dSOR1-like [K04368; EC 2.7.12.2]
* Dsor1 (123686287): dual specificity mitogen-activated protein kinase kinase dSOR1 isoform X1 [K04368; EC 2.7.12.2]
* rl (123679756): mitogen-activated protein kinase 1 [K04371; EC 2.7.11.24]
* S6kII (123676531): ribosomal protein S6 kinase 2 beta isoform X1 [K04373; EC 2.7.11.1]
* 123684131: RAC serine\/threonine-protein kinase [K04456; EC 2.7.11.1]
* 123684182: insulin-like [K04526]
* 123684530: LIRP-like [K04526]
* 123686434: insulin-like receptor isoform X1 [K04527; EC 2.7.10.1]
* S6k (123679870): ribosomal protein S6 kinase beta-1 [K04688; EC 2.7.11.1]
* 123684007: insulin-like peptide receptor isoform X1 [K05087; EC 2.7.10.1]
* 123686818: insulin-like growth factor 1 [K05459]
* Pdk1 (123673079): 3-phosphoinositide-dependent protein kinase 1 [K06276; EC 2.7.11.1]
* CD98hc (123685699): solute carrier family 3, member 2 [K06519]
* AMPKalpha (123670675): 5'-AMP-activated protein kinase catalytic subunit alpha-2 isoform X1 [K07198; EC 2.7.11.31]
* Tor (123683403): serine\/threonine-protein kinase Tor [K07203; EC 2.7.11.1]
* raptor (123682674): regulatory associated protein of mTOR [K07204]
* Tsc1 (123673724): tuberous sclerosis 1 [K07206]
* gig (123683269): tuberous sclerosis 2 [K07207]
* Rheb (123685984): Ras homolog enriched in brain [K07208]
* 123680776: inhibitor of nuclear factor kappa-B kinase subunit beta-like isoform X1 [K07209; EC 2.7.11.10]
* 123680066: serine\/threonine-protein kinase STK11-like isoform X1 [K07298; EC 2.7.11.1]
* Ras85D (123674785): GTPase KRas [K07827]
* Lst8 (123679631): target of rapamycin complex subunit LST8 [K08266]
* rictor (123681011): rapamycin-insensitive companion of mTOR [K08267]
* 123681740: serine\/threonine-protein kinase unc-51-like isoform X1 [K08269; EC 2.7.11.1]
* Stlk (123689073): STE20-related kinase adapter protein alpha isoform X1 [K08271]
* Mo25 (123677584): calcium binding protein 39 [K08272]
* BHD (123672948): folliculin [K09594]
* mnd (123679339): Y+L amino acid transporter 2 [K13780]
* 123670727: protein transport protein SEC13 [K14004]
* Nup44A (123671311): nucleoporin SEH1 [K14299]
* 123675666: solute carrier family 38 (sodium-coupled neutral amino acid transporter), member 9 [K14995]
* Lpin (123673280): phosphatidate phosphatase LPIN [K15728; EC 3.1.3.4]
* chico (123683430): insulin receptor substrate 1 [K16172]
* RagA-B (123678369): Ras-related GTP-binding protein A/B [K16185]
* RagC-D (123673212): Ras-related GTP-binding protein C/D [K16186]
* TBC1d7 (123679603): TBC1 domain family member 7 [K20396]
* Lamtor1 (123683778): ragulator complex protein LAMTOR1 [K20397]
* Lamtor2 (123683364): ragulator complex protein LAMTOR2 [K20398]
* 123678499: folliculin-interacting protein 2 [K20401]
* Tti1 (123672402): TELO2-interacting protein 1 [K20403]
* Iml1 (123680309): SEA/GATOR complex protein SEA1/DEPDC5 [K20404]
* Nprl2 (123682151): nitrogen permease regulator 2 [K20405]
* Nprl3 (123679663): nitrogen permease regulator 3 [K20406]
* Wdr59 (123678366): SEA/GATOR complex protein SEA3/WDR59 [K20409]
* Sin1 (123688998): target of rapamycin complex 2 subunit MAPKAP1/AVO1 [K20410]
